Cytoskeleton organisation > microtubular network > microtubule Tubulin heterodimer formation > Augmin gamma-Tubulin Ring Complex recruiting complex > component AUG7
Cucumis sativus L., MapMan bin assignment (PLAZA 5.0)

Identifier: 20.1.2.2.7
Parent bin: Cytoskeleton organisation > microtubular network > microtubule Tubulin heterodimer formation > Augmin gamma-Tubulin Ring Complex recruiting complex

Genes assigned to this bin (1):
- CsaV3_3G009970
